Organism: Lactuca sativa
Source: MapMan bin assignment (PLAZA 5.0)

Genes assigned to this bin (1):
- Lsat_1_v5_gn_1_56320

MapMan bin: Coenzyme metabolism > molybdenum cofactor biosynthesis > molybdopterin biosynthesis > molybdopterin synthase complex > sulfur carrier component CNX7
Identifier: 7.1.2.2.2
Parent bin: Coenzyme metabolism > molybdenum cofactor biosynthesis > molybdopterin biosynthesis > molybdopterin synthase complex
